A KEGG organism pathway
Organism: Luteitalea pratensis (Prokaryotes > Bacteria > Acidobacteriota > Luteitalea)
Projected from a reference pathway through KEGG orthologs, so not all of it need apply to this organism.

[Reactions]
  L-Methionine => S-Adenosyl-L-methionine. Orthophosphate + Diphosphate + S-Adenosyl-L-methionine <=> ATP + L-Methionine + H2O (R00177, EC 2.5.1.6). Catalysed by S-adenosylmethionine synthetase: metK (LuPra_04595).
  cis-beta-D-Glucosyl-2-hydroxycinnamate => cis-2-Hydroxycinnamate. cis-beta-D-Glucosyl-2-hydroxycinnamate + H2O <=> cis-2-Hydroxycinnamate + D-Glucose (R04998, EC 3.2.1.21). Catalysed by beta-glucosidase: bglX (LuPra_01061).
  3-Dehydroshikimate => 3,5-Dehydroshikimate. 3-Dehydroshikimate + NADP+ <=> 3,5-Dehydroshikimate + NADPH + H+ (R12885, EC 1.1.1.25). Catalysed by 3-dehydroquinate dehydratase / shikimate dehydrogenase: aroE (LuPra_03736).

Name of this pathway: Biosynthesis of various plant secondary metabolites - Luteitalea pratensis
KEGG pathway abac00999
Class: Metabolism > Biosynthesis of other secondary metabolites
